Solute transport > primary active transport > ABC superfamily > ABC1 family > subfamily ABCB transporter
Fragaria vesca, MapMan bin assignment (PLAZA 5.0)

Identifier: 24.1.3.1.1
Parent bin: Solute transport > primary active transport > ABC superfamily > ABC1 family

Genes assigned to this bin (30):
FvH4_6g16450 FvH4_4g21600 FvH4_4g21380 FvH4_7g10050 FvH4_7g21390 FvH4_4g21620 FvH4_6g49750 FvH4_6g00650 FvH4_2g38200 FvH4_4g21622 FvH4_6g49760 FvH4_4g25260 FvH4_1g06060 FvH4_4g21621 FvH4_4g21370 FvH4_4g21381 FvH4_3g06540 FvH4_6g48960 FvH4_5g22520 FvH4_6g35260 FvH4_4g25540 FvH4_7g33380 FvH4_4g21610 FvH4_6g19080 FvH4_6g19120
FvH4_1g26280 FvH4_6g00610 FvH4_7g28920 FvH4_3g21880 FvH4_3g41120
